4-Aminobutanoate Degradation I (PW366815)

Organism: Dialister invisus DSM 15470
Category: Metabolic
Propagated by homology from PW002068

Summary:
Putrescine is an organic chemical produced when amino acids are broken down in organsisms, both living and dead. It can be used as a carbon and nitrogen source in E. coli, and is broken down into gamma-aminobutyric acid (GABA). In this pathway, GABA from putrescine degradation reacts with oxoglutaric acid in a reversible reaction catalyzed by 4-aminobutyrate aminotransferase. This reaction forms succinic acid semialdehyde, as well as L-glutamic acid as a byproduct. Succinic acid semialdehyde is then converted to succinic acid in a reaction catalyzed by succinate-semialdehyde dehydrogenase, using NAD as a cofactor. Succinic acid can then be used by the bacteria in the TCA cycle.

Proteins:
ALDEHYDE DEHYDROGENASE; Adenosylmethionine-8-amino-7-oxononanoate aminotransferase

Genes in the diagram:
GCWU000321_01134, bioA

Compounds and other labels in the diagram:
Hydrogen Ion; L-Glutamic acid; NAD; NADH; Oxoglutaric acid; Protein; Putrescine; Succinic acid; Succinic acid semialdehyde; Water; γ-Aminobutyric acid